Pathway: Nitrotoluene degradation - Methylomonas paludis
KEGG pathway mpad00633
Organism: Methylomonas paludis (Prokaryotes > Bacteria > other Gammaproteobacteria > Methylomonas)
The steps and any description are KEGG's general ones. This genome's genes are matched to them by orthology.
Class: Metabolism > Xenobiotics biodegradation and metabolism

Reactions
* Trinitrotoluene => 4-Hydroxylamino-2,6-dinitrotoluene. Trinitrotoluene + 2 NADPH + 2 H+ <=> 4-Hydroxylamino-2,6-dinitrotoluene + 2 NADP+ + H2O (R08014, EC 1.-.-.-). Catalysed by N-ethylmaleimide reductase: KEF85_04135.
* Trinitrotoluene => 4-Hydroxylamino-2,6-dinitrotoluene. Trinitrotoluene + 2 NADH + 2 H+ <=> 4-Hydroxylamino-2,6-dinitrotoluene + 2 NAD+ + H2O (R08017, EC 1.-.-.-). Catalysed by N-ethylmaleimide reductase: KEF85_04135.
* Trinitrotoluene => 2-Hydroxylamino-4,6-dinitrotoluene. Trinitrotoluene + 2 NADH + 2 H+ <=> 2-Hydroxylamino-4,6-dinitrotoluene + 2 NAD+ + H2O (R08042, EC 1.-.-.-). Catalysed by N-ethylmaleimide reductase: KEF85_04135.
